AGORA2 Bacteroides uniformis ERR1022360: Transport, periplasmatic (part 2 of 2)
Organism: Bacteroides uniformis ERR1022360
291 reactions.

148. Isovalerate transport via proton symport, periplasmatic
   H+ [periplasm] + Isovalerate, 3-Methylbutanoate [periplasm] ⇌ H+ [cytosol] + Isovalerate, 3-Methylbutanoate [cytosol]

149. Kestopentaose (4 fru, 1 glc inulin-type fructo-oligosaccharide) diffusion extracellular to periplasm
   Kestopentaose (4 fru, 1 glc inulin-type fructo-oligosaccharide) [extracellular space] ⇌ Kestopentaose (4 fru, 1 glc inulin-type fructo-oligosaccharide) [periplasm]

150. Kestotetraose (3 fru, 1 glc inulin-type fructo-oligosaccharide) diffusion extracellular to periplasm
   Kestotetraose (3 fru, 1 glc inulin-type fructo-oligosaccharide) [extracellular space] ⇌ Kestotetraose (3 fru, 1 glc inulin-type fructo-oligosaccharide) [periplasm]

151. Kestose (2 fru, 1 glc inulin-type fructo-oligosaccharide) diffusion extracellular to periplasm
   Kestose (2 fru, 1 glc inulin-type fructo-oligosaccharide) [extracellular space] ⇌ Kestose (2 fru, 1 glc inulin-type fructo-oligosaccharide) [periplasm]

152. potassium diffusion extracellular to periplasm
   potassium [extracellular space] ⇌ potassium [periplasm]

153. potassium transport via uniport reversible (facilitated diffusion), periplasmatic
   potassium [periplasm] ⇌ potassium [cytosol]

154. potassium proton antiporter irreversible, periplasmatic
   H+ [periplasm] + potassium [cytosol] → H+ [cytosol] + potassium [periplasm]

155. D-lactate diffusion extracellular to periplasm
   D-lactate [extracellular space] ⇌ D-lactate [periplasm]

156. D-Lactate Transport via Proton Symport, periplasmatic
   H+ [periplasm] + D-lactate [periplasm] ⇌ H+ [cytosol] + D-lactate [cytosol]

157. L-lactate diffusion extracellular to periplasm
   L-lactate [extracellular space] ⇌ L-lactate [periplasm]

158. L-lactate reversible transport via proton symport irreversible, periplasmatic
   H+ [periplasm] + L-lactate [periplasm] → H+ [cytosol] + L-lactate [cytosol]

159. Lactose diffusion extracellular to periplasm
   Lactose [extracellular space] ⇌ Lactose [periplasm]

160. lactose transport via ABC system (import), periplasmatic
   ATP [cytosol] + H2O [cytosol] + Lactose [periplasm] → ADP [cytosol] + H+ [cytosol] + Lactose [cytosol] + phosphate [cytosol]

161. L-leucine diffusion extracellular to periplasm
   L-leucine [extracellular space] ⇌ L-leucine [periplasm]

162. L-leucine reversible transport via proton symport, periplasmatic
   H+ [periplasm] + L-leucine [periplasm] ⇌ H+ [cytosol] + L-leucine [cytosol]

163. Lichenin from Icelandic moss diffusion extracellular to periplasm
   Lichenin from Icelandic moss [extracellular space] ⇌ Lichenin from Icelandic moss [periplasm]

164. Laminaribiose diffusion extracellular to periplasm
   Laminaribiose [extracellular space] ⇌ Laminaribiose [periplasm]

165. laminarin (n=30 repeat units, beta -1,3 glc) diffusion extracellular to periplasm
   laminarin (n=30 repeat units, beta -1,3 glc) [extracellular space] ⇌ laminarin (n=30 repeat units, beta -1,3 glc) [periplasm]

166. L-lysine diffusion extracellular to periplasm
   L-lysine [extracellular space] ⇌ L-lysine [periplasm]

167. L-lysine transport out via proton antiport reversible, periplasmatic
   H+ [periplasm] + L-lysine [cytosol] ⇌ H+ [cytosol] + L-lysine [periplasm]

168. maltotriose diffusion extracellular to periplasm
   maltotriose [extracellular space] ⇌ maltotriose [periplasm]

169. Maltotriose transport via ABC system, periplasmatic, EC 3.6.3
   ATP [cytosol] + H2O [cytosol] + maltotriose [periplasm] → ADP [cytosol] + H+ [cytosol] + maltotriose [cytosol] + phosphate [cytosol]

170. Maltose diffusion extracellular to periplasm
   Maltose [extracellular space] ⇌ Maltose [periplasm]

171. maltose transport via ABC system, periplasmatic, EC 3.6.3.19
   ATP [cytosol] + H2O [cytosol] + Maltose [periplasm] → ADP [cytosol] + H+ [cytosol] + Maltose [cytosol] + phosphate [cytosol]

172. mannotriose (beta-1,4) diffusion extracellular to periplasm
   mannotriose (beta-1,4) [extracellular space] ⇌ mannotriose (beta-1,4) [periplasm]

173. mannotriose transport via ABC transporter, periplasmatic
   ATP [cytosol] + H2O [cytosol] + mannotriose (beta-1,4) [periplasm] → ADP [cytosol] + H+ [cytosol] + mannotriose (beta-1,4) [cytosol] + phosphate [cytosol]

174. D-Mannose diffusion extracellular to periplasm
   D-Mannose [extracellular space] ⇌ D-Mannose [periplasm]

175. mannose transport via ABC transporter, periplasmatic
   ATP [cytosol] + H2O [cytosol] + D-Mannose [periplasm] → ADP [cytosol] + H+ [cytosol] + D-Mannose [cytosol] + phosphate [cytosol]

176. Melibiose diffusion extracellular to periplasm
   Melibiose [extracellular space] ⇌ Melibiose [periplasm]

177. melibiose transport via ABC system (import), periplasmatic
   ATP [cytosol] + H2O [cytosol] + Melibiose [periplasm] → ADP [cytosol] + H+ [cytosol] + Melibiose [cytosol] + phosphate [cytosol]

178. methanol diffusion extracellular to periplasm
   methanol [extracellular space] ⇌ methanol [periplasm]

179. Methanol Diffusion, periplasmatic
   methanol [periplasm] ⇌ methanol [cytosol]

180. L-methionine diffusion extracellular to periplasm
   L-methionine [extracellular space] ⇌ L-methionine [periplasm]

181. L-methionine reversible transport via proton symport, periplasmatic
   H+ [periplasm] + L-methionine [periplasm] ⇌ H+ [cytosol] + L-methionine [cytosol]

182. magnesium diffusion extracellular to periplasm
   magnesium [extracellular space] ⇌ magnesium [periplasm]

183. magnesium transport via ABC system, periplasmatic
   ATP [cytosol] + H2O [cytosol] + magnesium [periplasm] → ADP [cytosol] + H+ [cytosol] + magnesium [cytosol] + phosphate [cytosol]

184. Menaquinone Secretion/ Uptake (Menaquinone 8), periplasmatic
   Menaquinone 8 [cytosol] ⇌ Menaquinone 8 [periplasm]

185. Menaquinone 8 diffusion extracellular to periplasm
   Menaquinone 8 [extracellular space] ⇌ Menaquinone 8 [periplasm]

186. Mn2+ diffusion extracellular to periplasm
   Mn2+ [extracellular space] ⇌ Mn2+ [periplasm]

187. manganese transport in via proton symport, periplasmatic
   H+ [periplasm] + Mn2+ [periplasm] → H+ [cytosol] + Mn2+ [cytosol]

188. Menaquinone 7 diffusion extracellular to periplasm
   Menaquinone 7 [extracellular space] ⇌ Menaquinone 7 [periplasm]

189. Menaquinone secretion (menaquinone 7), periplasmatic
   Menaquinone 7 [periplasm] → Menaquinone 7 [cytosol]

190. Sodium diffusion extracellular to periplasm
   Sodium [extracellular space] ⇌ Sodium [periplasm]

191. Nicotinic acid transport by proton symport reversible, periplasmatic
   H+ [cytosol] + Nicotinate [cytosol] ⇌ H+ [periplasm] + Nicotinate [periplasm]

192. Nicotinate diffusion extracellular to periplasm
   Nicotinate [extracellular space] ⇌ Nicotinate [periplasm]

193. Sodium Proton Antiporter (H:Na Is 1:1), periplasmatic
   H+ [periplasm] + Sodium [cytosol] ⇌ H+ [cytosol] + Sodium [periplasm]

194. Nicotinamide transport by proton symport reversible, periplasmatic
   H+ [cytosol] + Nicotinamide [cytosol] ⇌ H+ [periplasm] + Nicotinamide [periplasm]

195. Nicotinamide diffusion extracellular to periplasm
   Nicotinamide [extracellular space] ⇌ Nicotinamide [periplasm]

196. Transport of Ammonium ion, periplasmatic
   Ammonium [periplasm] ⇌ Ammonium [cytosol]

197. Ammonium diffusion extracellular to periplasm
   Ammonium [extracellular space] ⇌ Ammonium [periplasm]

198. Nitrate diffusion extracellular to periplasm
   Nitrate [extracellular space] ⇌ Nitrate [periplasm]

199. nitrate transport via ABC system, periplasmatic, EC 3.6.3.26
   ATP [cytosol] + H2O [cytosol] + Nitrate [periplasm] → ADP [cytosol] + H+ [cytosol] + Nitrate [cytosol] + phosphate [cytosol]

200. O2 transport in via diffusion, periplasmatic
   O2 [periplasm] → O2 [cytosol]

201. O2 diffusion extracellular to periplasm
   O2 [extracellular space] ⇌ O2 [periplasm]

202. Ornithine diffusion extracellular to periplasm
   Ornithine [extracellular space] ⇌ Ornithine [periplasm]

203. orntithine reversible transport in via proton symport, periplasmatic
   H+ [periplasm] + Ornithine [periplasm] ⇌ H+ [cytosol] + Ornithine [cytosol]

204. Orotate Transporter, periplasmatic
   H+ [periplasm] + Orotate [periplasm] → H+ [cytosol] + Orotate [cytosol]

205. phenylacetate diffusion extracellular to periplasm
   phenylacetate [extracellular space] ⇌ phenylacetate [periplasm]

206. phenylacetate transport in via proton symporter, periplasmatic
   H+ [periplasm] + phenylacetate [periplasm] ⇌ H+ [cytosol] + phenylacetate [cytosol]

207. Lead diffusion extracellular to periplasm
   Lead [extracellular space] ⇌ Lead [periplasm]

208. Lead (Pb+2) ABC transporter, periplasmatic
   ATP [cytosol] + H2O [cytosol] + Lead [cytosol] → ADP [cytosol] + H+ [cytosol] + Lead [periplasm] + phosphate [cytosol]

209. Protoheme diffusion extracellular to periplasm
   Protoheme [extracellular space] ⇌ Protoheme [periplasm]

210. Heme transport via ABC system, periplasmatic
   ATP [cytosol] + H2O [cytosol] + Protoheme [periplasm] → ADP [cytosol] + H+ [cytosol] + Protoheme [cytosol] + phosphate [cytosol]

211. L-phenylalanine diffusion extracellular to periplasm
   L-phenylalanine [extracellular space] ⇌ L-phenylalanine [periplasm]

212. L-phenylalanine reversible transport via proton symport, periplasmatic
   H+ [periplasm] + L-phenylalanine [periplasm] ⇌ H+ [cytosol] + L-phenylalanine [cytosol]

213. phosphate transport via ABC system, periplasmatic
   ATP [cytosol] + H2O [cytosol] + phosphate [periplasm] → ADP [cytosol] + H+ [cytosol] + 2 phosphate [cytosol]

214. PIt6b irreversible, periplasmatic
   H+ [periplasm] + phosphate [periplasm] → H+ [cytosol] + phosphate [cytosol]

215. PIt7ir, periplasmatic
   3 Sodium [periplasm] + phosphate [periplasm] → 3 Sodium [cytosol] + phosphate [cytosol]

216. hydrogenphosphate diffusion extracellular to periplasm
   phosphate [extracellular space] ⇌ phosphate [periplasm]

217. (R)-Pantothenate diffusion extracellular to periplasm
   (R)-Pantothenate [extracellular space] ⇌ (R)-Pantothenate [periplasm]

218. Pantothenate transport via ECF transporter, periplasmatic
   ATP [cytosol] + H2O [cytosol] + (R)-Pantothenate [periplasm] → ADP [cytosol] + H+ [cytosol] + phosphate [cytosol] + (R)-Pantothenate [cytosol]

219. Propionate transport via proton symport reversible, periplasmatic
   H+ [cytosol] + Propionate [cytosol] ⇌ H+ [periplasm] + Propionate [periplasm]

220. propionate diffusion extracellular to periplasm
   Propionate [extracellular space] ⇌ Propionate [periplasm]

221. Diphosphate export via proton symport, periplasmatic
   H+ [cytosol] + Diphosphate [cytosol] → H+ [periplasm] + Diphosphate [periplasm]

222. Diphosphate diffusion extracellular to periplasm
   Diphosphate [extracellular space] ⇌ Diphosphate [periplasm]

223. L-proline diffusion extracellular to periplasm
   L-proline [extracellular space] ⇌ L-proline [periplasm]

224. L-Proline Reversible Transport via Proton Symport, periplasmatic
   H+ [periplasm] + L-proline [periplasm] ⇌ H+ [cytosol] + L-proline [cytosol]

225. D-Psicose diffusion extracellular to periplasm
   D-Psicose [extracellular space] ⇌ D-Psicose [periplasm]

226. D-Psicose transport via ABC system, periplasmatic
   ATP [cytosol] + H2O [cytosol] + D-Psicose [periplasm] → ADP [cytosol] + H+ [cytosol] + phosphate [cytosol] + D-Psicose [cytosol]

227. Putrescine diffusion extracellular to periplasm
   Putrescine [extracellular space] ⇌ Putrescine [periplasm]

228. Putrescine-ABC transport, periplasmatic, EC 3.6.3.31
   ATP [cytosol] + H2O [cytosol] + Putrescine [periplasm] → ADP [cytosol] + H+ [cytosol] + phosphate [cytosol] + Putrescine [cytosol]

229. pullulan (n=1200 repeat units, alpha-1,4 and alph-1,6 bounds) diffusion extracellular to periplasm
   pullulan (n=1200 repeat units, alpha-1,4 and alph-1,6 bounds) [extracellular space] ⇌ pullulan (n=1200 repeat units, alpha-1,4 and alph-1,6 bounds) [periplasm]

230. Pyridoxamine diffusion extracellular to periplasm
   Pyridoxamine [extracellular space] ⇌ Pyridoxamine [periplasm]

231. Pyridoxamine transport via ECF transporter, periplasmatic
   ATP [cytosol] + H2O [cytosol] + Pyridoxamine [periplasm] → ADP [cytosol] + H+ [cytosol] + phosphate [cytosol] + Pyridoxamine [cytosol]

232. Pyridoxine diffusion extracellular to periplasm
   Pyridoxine [extracellular space] ⇌ Pyridoxine [periplasm]

233. Pyridoxine transport via ECF transporter, periplasmatic
   ATP [cytosol] + H2O [cytosol] + Pyridoxine [periplasm] → ADP [cytosol] + H+ [cytosol] + phosphate [cytosol] + Pyridoxine [cytosol]

234. Pyridoxal diffusion extracellular to periplasm
   Pyridoxal [extracellular space] ⇌ Pyridoxal [periplasm]

235. Pyridoxal transport via ECF transporter, periplasmatic
   ATP [cytosol] + H2O [cytosol] + Pyridoxal [periplasm] → ADP [cytosol] + H+ [cytosol] + phosphate [cytosol] + Pyridoxal [cytosol]

236. pyruvate diffusion extracellular to periplasm
   Pyruvate [extracellular space] ⇌ Pyruvate [periplasm]

237. Raffinose diffusion extracellular to periplasm
   Raffinose [extracellular space] ⇌ Raffinose [periplasm]

238. raffinose transport via ABC system (import), periplasmatic
   ATP [cytosol] + H2O [cytosol] + Raffinose [periplasm] → ADP [cytosol] + H+ [cytosol] + phosphate [cytosol] + Raffinose [cytosol]

239. Riboflavin diffusion extracellular to periplasm
   Riboflavin [extracellular space] ⇌ Riboflavin [periplasm]

240. riboflavin transport in via proton symport reversible, periplasmatic
   H+ [periplasm] + Riboflavin [periplasm] ⇌ H+ [cytosol] + Riboflavin [cytosol]

241. D-ribose diffusion extracellular to periplasm
   D-ribose [extracellular space] ⇌ D-ribose [periplasm]

242. D-ribose transport via ABC system, periplasmatic, EC 3.6.3.17
   ATP [cytosol] + H2O [cytosol] + D-ribose [periplasm] → ADP [cytosol] + H+ [cytosol] + phosphate [cytosol] + D-ribose [cytosol]

243. L-Rhamnose diffusion extracellular to periplasm
   L-Rhamnose [extracellular space] ⇌ L-Rhamnose [periplasm]

244. L-rhamnose transport via proton symport, periplasmatic
   H+ [periplasm] + L-Rhamnose [periplasm] ⇌ H+ [cytosol] + L-Rhamnose [cytosol]

245. L-serine diffusion extracellular to periplasm
   L-serine [extracellular space] ⇌ L-serine [periplasm]

246. L-serine reversible transport via proton symport, periplasmatic
   H+ [periplasm] + L-serine [periplasm] ⇌ H+ [cytosol] + L-serine [cytosol]

247. Siroheme diffusion extracellular to periplasm
   Siroheme [extracellular space] ⇌ Siroheme [periplasm]

248. Siroheme transport via ABC system, periplasmatic
   ATP [cytosol] + H2O [cytosol] + Siroheme [periplasm] → ADP [cytosol] + H+ [cytosol] + phosphate [cytosol] + Siroheme [cytosol]

249. sulfate diffusion extracellular to periplasm
   sulfate [extracellular space] ⇌ sulfate [periplasm]

250. sulfate transport in via proton symport, periplasmatic
   H+ [periplasm] + sulfate [periplasm] ⇌ H+ [cytosol] + sulfate [cytosol]

251. Spermidine diffusion extracellular to periplasm
   Spermidine [extracellular space] ⇌ Spermidine [periplasm]

252. spermidine transport via ABC system, periplasmatic, EC 3.6.3.31
   ATP [cytosol] + H2O [cytosol] + Spermidine [periplasm] → ADP [cytosol] + H+ [cytosol] + phosphate [cytosol] + Spermidine [cytosol]

253. Stachyose diffusion extracellular to periplasm
   Stachyose [extracellular space] ⇌ Stachyose [periplasm]

254. stachyose transport via ABC system (import), periplasmatic
   ATP [cytosol] + H2O [cytosol] + Stachyose [periplasm] → ADP [cytosol] + H+ [cytosol] + phosphate [cytosol] + Stachyose [cytosol]

255. Succinate diffusion extracellular to periplasm
   Succinate [extracellular space] ⇌ Succinate [periplasm]

256. succinate transport via proton symport, periplasmatic
   H+ [periplasm] + Succinate [periplasm] ⇌ H+ [cytosol] + Succinate [cytosol]

257. Sucrose diffusion extracellular to periplasm
   Sucrose [extracellular space] ⇌ Sucrose [periplasm]

258. sucrose transport in via proton symport, periplasmatic
   H+ [periplasm] + Sucrose [periplasm] → H+ [cytosol] + Sucrose [cytosol]

259. Thiamin diffusion extracellular to periplasm
   Thiamin [extracellular space] ⇌ Thiamin [periplasm]

260. thiamine transport via ABC system, periplasmatic
   ATP [cytosol] + H2O [cytosol] + Thiamin [periplasm] → ADP [cytosol] + H+ [cytosol] + phosphate [cytosol] + Thiamin [cytosol]

261. L-threonine diffusion extracellular to periplasm
   L-threonine [extracellular space] ⇌ L-threonine [periplasm]

262. L-threonine reversible transport via proton symport, periplasmatic
   H+ [periplasm] + L-threonine [periplasm] ⇌ H+ [cytosol] + L-threonine [cytosol]

263. Thymidine diffusion extracellular to periplasm
   Thymidine [extracellular space] ⇌ Thymidine [periplasm]

264. Thymidine Transport in via Proton Symport Reversible, periplasmatic
   H+ [periplasm] + Thymidine [periplasm] ⇌ H+ [cytosol] + Thymidine [cytosol]

265. L-tryptophan diffusion extracellular to periplasm
   L-tryptophan [extracellular space] ⇌ L-tryptophan [periplasm]

266. L-tryptophan reversible transport via proton symport, periplasmatic
   H+ [periplasm] + L-tryptophan [periplasm] ⇌ H+ [cytosol] + L-tryptophan [cytosol]

267. thiosulfate(2-) diffusion extracellular to periplasm
   thiosulfate(2-) [extracellular space] ⇌ thiosulfate(2-) [periplasm]

268. thiosulfate transport via ABC system, periplasmatic, EC 3.6.3.25
   ATP [cytosol] + H2O [cytosol] + thiosulfate(2-) [periplasm] → ADP [cytosol] + H+ [cytosol] + phosphate [cytosol] + thiosulfate(2-) [cytosol]

269. tetradecanoate (n-C14:0) diffusion extracellular to periplasm
   tetradecanoate (n-C14:0) [extracellular space] ⇌ tetradecanoate (n-C14:0) [periplasm]

270. Tetradecanoate transport via proton symport, periplasmatic
   H+ [periplasm] + tetradecanoate (n-C14:0) [periplasm] → H+ [cytosol] + tetradecanoate (n-C14:0) [cytosol]

271. Tyr-194 of apo-glycogenin protein (primer for glycogen synthesis) diffusion extracellular to periplasm
   Tyr-194 of apo-glycogenin protein (primer for glycogen synthesis) [extracellular space] ⇌ Tyr-194 of apo-glycogenin protein (primer for glycogen synthesis) [periplasm]

272. L-tyrosine diffusion extracellular to periplasm
   L-tyrosine [extracellular space] ⇌ L-tyrosine [periplasm]

273. L-tyrosine reversible transport via proton symport, periplasmatic
   H+ [periplasm] + L-tyrosine [periplasm] ⇌ H+ [cytosol] + L-tyrosine [cytosol]

274. uracil diffusion extracellular to periplasm
   uracil [extracellular space] ⇌ uracil [periplasm]

275. uracil transport in via proton symport, periplasmatic
   H+ [periplasm] + uracil [periplasm] → H+ [cytosol] + uracil [cytosol]

276. Urea diffusion extracellular to periplasm
   Urea [extracellular space] ⇌ Urea [periplasm]

277. Urea Transport via Facilitate Diffusion, periplasmatic
   Urea [periplasm] ⇌ Urea [cytosol]

278. Uridine diffusion extracellular to periplasm
   Uridine [extracellular space] ⇌ Uridine [periplasm]

279. Uridine Transport in via Proton Symport Reversible, periplasmatic
   H+ [periplasm] + Uridine [periplasm] ⇌ H+ [cytosol] + Uridine [cytosol]

280. L-valine diffusion extracellular to periplasm
   L-valine [extracellular space] ⇌ L-valine [periplasm]

281. L-valine reversible transport via proton symport, periplasmatic
   H+ [periplasm] + L-valine [periplasm] ⇌ H+ [cytosol] + L-valine [cytosol]

282. Xanthine diffusion extracellular to periplasm
   Xanthine [extracellular space] ⇌ Xanthine [periplasm]

283. xanthine transport in via proton symport, periplasmatic
   H+ [periplasm] + Xanthine [periplasm] → H+ [cytosol] + Xanthine [cytosol]

284. Oat spelt xylan, MW 79200 (DOI: 10.1002/masy.200551405) = 528 xyl_D diffusion extracellular to periplasm
   Oat spelt xylan [extracellular space] ⇌ Oat spelt xylan [periplasm]

285. Xyluglucan, PMID:16663672, Fry SC 1989. 600 glc_D, 360 xyl_D, 108 gal, 60 fuc_L, 6 arab_L diffusion extracellular to periplasm
   Xyloglucan [extracellular space] ⇌ Xyloglucan [periplasm]

286. aldehydo-D-xylose diffusion extracellular to periplasm
   aldehydo-D-xylose [extracellular space] ⇌ aldehydo-D-xylose [periplasm]

287. D-xylose transport via ABC system, periplasmatic
   ATP [cytosol] + H2O [cytosol] + aldehydo-D-xylose [periplasm] → ADP [cytosol] + H+ [cytosol] + phosphate [cytosol] + aldehydo-D-xylose [cytosol]

288. D-Xylose Reversible Transport, periplasmatic
   aldehydo-D-xylose [periplasm] ⇌ aldehydo-D-xylose [cytosol]

289. Zinc diffusion extracellular to periplasm
   Zinc [extracellular space] ⇌ Zinc [periplasm]

290. zinc transport via ABC system, periplasmatic, EC 3.6.3.5
   ATP [cytosol] + H2O [cytosol] + Zinc [periplasm] → ADP [cytosol] + H+ [cytosol] + phosphate [cytosol] + Zinc [cytosol]

291. Diffusion, periplasmatic
   Pyridoxal 5-phosphate [periplasm] ⇌ Pyridoxal 5-phosphate [cytosol]